One subsystem of Path2Models BMID000000141280, a genome-scale metabolic model of Shewanella putrefaciens (strain CN-32 / ATCC BAA-453): 2 reactions and 1 gene.
The model assigns no subsystems; reactions are grouped by the KEGG pathway of their KEGG reaction, so a group may be only a fragment of its pathway. Arrows are two-way because the pipeline did not curate directions.

1. (N-Acetylneuraminyl)-galactosylglucosylceramide N-acetylgalactosaminyltransferase, EC 2.4.1.165, 2.4.1.92
   H(+) + UDP + beta-D-GalNAc-(1->4)-[alpha-Neu5Ac-(2->3)]-beta-D-Gal-(1->4)-beta-D-Glc-(1<->1')-Cer ⇌ UDP-N-acetyl-alpha-D-galactosamine + alpha-N-acetylneuraminyl-(2->3)-alpha-D-galactosyl-(1->4)-beta-D-glucosyl-(1<->1)-ceramide  (intracellular)
   Genes: Sputcn32_1075

2. N-Acetyl-D-galactosaminyl-(N-acetylneuraminyl)-D-galactosyl-D- glucosylceramide N-acetylhexosaminohydrolase, EC 3.2.1.52
   H2O + beta-D-GalNAc-(1->4)-[alpha-Neu5Ac-(2->3)]-beta-D-Gal-(1->4)-beta-D-Glc-(1<->1')-Cer ⇌ N-acetyl-D-galactosamine + alpha-N-acetylneuraminyl-(2->3)-alpha-D-galactosyl-(1->4)-beta-D-glucosyl-(1<->1)-ceramide  (intracellular)
   Genes: Sputcn32_1075

Subsystem: Glycosphingolipid biosynthesis - ganglio series